# Drug metabolism - other enzymes - Varanus komodoensis (Komodo dragon)
KEGG pathway vko00983
Organism: Varanus komodoensis (Komodo dragon) (Eukaryotes > Animals > Reptiles > Squamata)
Projected from a reference pathway through KEGG orthologs, so not all of it need apply to this organism.
Class: Metabolism > Xenobiotics biodegradation and metabolism

[Reactions]
* 5'-Deoxy-5-fluorocytidine => Doxifluridine (JP19/INN). 5'-Deoxy-5-fluorocytidine + H2O <=> 5'-Deoxy-5-fluorouridine + Ammonia (R08221, EC 3.5.4.5). Catalysed by cytidine deaminase: CDA (123034696).
* Doxifluridine (JP19/INN) => Fluorouracil (JP19/USP/INN). 5'-Deoxy-5-fluorouridine + Orthophosphate <=> 5-FU + 5-Deoxyribose-1-phosphate (R08222, EC 2.4.2.4). Catalysed by thymidine phosphorylase: TYMP (123023104).
* Fluorouracil (JP19/USP/INN) => 5,6-Dihydro-5-fluorouracil. 5-FU + NADPH + H+ <=> 5,6-Dihydro-5-fluorouracil + NADP+ (R08226, EC 1.3.1.2). Catalysed by dihydropyrimidine dehydrogenase (NADP+): DPYD (123024534).
* 5,6-Dihydro-5-fluorouracil => alpha-Fluoro-beta-ureidopropionic acid. 5,6-Dihydro-5-fluorouracil + H2O <=> alpha-Fluoro-beta-ureidopropionic acid (R08227, EC 3.5.2.2). Catalysed by dihydropyrimidinase: DPYS (123019256).
* alpha-Fluoro-beta-ureidopropionic acid => alpha-Fluoro-beta-alanine. alpha-Fluoro-beta-ureidopropionic acid + H2O <=> alpha-Fluoro-beta-alanine + CO2 + Ammonia (R08228, EC 3.5.1.6). Catalysed by beta-ureidopropionase: UPB1 (123030358).
* Fluorouracil (JP19/USP/INN) <=> 5-Fluorouridine. 5-FU + alpha-D-Ribose 1-phosphate <=> 5-Fluorouridine + Orthophosphate (R08229, EC 2.4.2.3). Catalysed by uridine phosphorylase: UPP2 (123017229), UPP1 (123035413).
* 5-Fluorouridine => 5-Fluorouridine monophosphate. 5-Fluorouridine + ATP <=> 5-Fluorouridine monophosphate + ADP (R08232, EC 2.7.1.48). Catalysed by uridine kinase: 123018746, UCK2 (123027994), UCK1 (123028165), UCKL1 (123036022).
* 5-Fluorouridine monophosphate => 5-Fluorouridine diphosphate. ATP + 5-Fluorouridine monophosphate <=> ADP + 5-Fluorouridine diphosphate (R11891, EC 2.7.4.14). Catalysed by UMP-CMP kinase: CMPK1 (123023572).
* 5-Fluorouridine diphosphate => 5-Fluorodeoxyuridine diphosphate. 5-Fluorodeoxyuridine diphosphate + Thioredoxin disulfide + H2O <=> 5-Fluorouridine diphosphate + Thioredoxin (R11893, EC 1.17.4.1). Catalysed by ribonucleoside-diphosphate reductase subunit M1: RRM1 (123017342); ribonucleoside-diphosphate reductase subunit M2: RRM2 (123017693), RRM2B (123019149).
* 5-Fluorodeoxyuridine diphosphate => 5-Fluorodeoxyuridine triphosphate. ATP + 5-Fluorodeoxyuridine diphosphate <=> ADP + 5-Fluorodeoxyuridine triphosphate (R11895, EC 2.7.4.6). Catalysed by nucleoside-diphosphate kinase: 123018135, NME1 (123018136), 123023709, NME4 (123025042), NME3 (123025228), NME7 (123029061).
* 5-Fluorodeoxyuridine triphosphate => 5-Fluorodeoxyuridine monophosphate. 5-Fluorodeoxyuridine triphosphate + H2O <=> 5-Fluorodeoxyuridine monophosphate + Diphosphate (R11896, EC 3.6.1.23). Catalysed by dUTP diphosphatase: DUT (123027765).
* 5-Fluorodeoxyuridine monophosphate => 5-Fluorodeoxyuridine diphosphate. ATP + 5-Fluorodeoxyuridine monophosphate <=> ADP + 5-Fluorodeoxyuridine diphosphate (R11892, EC 2.7.4.14). Catalysed by UMP-CMP kinase: CMPK1.
* 5-Fluorouridine diphosphate => 5-Fluorouridine triphosphate. ATP + 5-Fluorouridine diphosphate <=> ADP + 5-Fluorouridine triphosphate (R11894, EC 2.7.4.6). Catalysed by nucleoside-diphosphate kinase: 123018135, NME1, 123023709, NME4, NME3, NME7.
* Fluorouracil (JP19/USP/INN) <=> Floxuridine (USP/INN). 5-FU + 2-Deoxy-D-ribose 1-phosphate <=> 5-Fluorodeoxyuridine + Orthophosphate (R08230, EC 2.4.2.4). Catalysed by thymidine phosphorylase: TYMP.
* Floxuridine (USP/INN) => 5-Fluorodeoxyuridine monophosphate. 5-Fluorodeoxyuridine + ATP <=> 5-Fluorodeoxyuridine monophosphate + ADP (R08233, EC 2.7.1.21). Catalysed by thymidine kinase: TK1 (123018103), TK2 (123025396).
* Fluorouracil (JP19/USP/INN) => 5-Fluorouridine monophosphate. 5-FU + 5-Phospho-alpha-D-ribose 1-diphosphate <=> 5-Fluorouridine monophosphate + Diphosphate (R08231, EC 2.4.2.10). Catalysed by uridine monophosphate synthetase: UMPS (123027507).
* Mercaptopurine (INN) => 6-Thiourate. 6-Mercaptopurine + 2 H2O + 2 Oxygen <=> 6-Thiourate + 2 Hydrogen peroxide (R08235, EC 1.17.3.2). Catalysed by xanthine dehydrogenase/oxidase: XDH (123026876).
* 6-Methylmercaptopurine => 6-Methylthiopurine 5'-monophosphate ribonucleotide. 6-Methylmercaptopurine + 5-Phospho-alpha-D-ribose 1-diphosphate <=> 6-Methylthiopurine 5'-monophosphate ribonucleotide + Diphosphate (R08238, EC 2.4.2.8). Catalysed by hypoxanthine phosphoribosyltransferase: HPRT1 (123034989).
* Mercaptopurine (INN) => 6-Thioinosine-5'-monophosphate. 6-Mercaptopurine + 5-Phospho-alpha-D-ribose 1-diphosphate <=> 6-Thioinosine-5'-monophosphate + Diphosphate (R08237, EC 2.4.2.8). Catalysed by hypoxanthine phosphoribosyltransferase: HPRT1.
* 6-Thioinosine-5'-monophosphate => 6-Thioxanthine 5'-monophosphate. 6-Thioinosine-5'-monophosphate + NAD+ + H2O <=> 6-Thioxanthine 5'-monophosphate + NADH + H+ (R08240, EC 1.1.1.205). Catalysed by IMP dehydrogenase: IMPDH1 (123023186), IMPDH2 (123034546).
* 6-Thioxanthine 5'-monophosphate => 6-Thioguanosine monophosphate. 6-Thioxanthine 5'-monophosphate + ATP + L-Glutamine + H2O <=> 6-Thioguanosine monophosphate + AMP + Diphosphate + L-Glutamate (R08244, EC 6.3.5.2). Catalysed by GMP synthase (glutamine-hydrolysing): GMPS (123024740).
* 6-Mercaptopurine ribonucleoside triphosphate => 6-Thioinosine-5'-monophosphate. 6-Mercaptopurine ribonucleoside triphosphate + H2O <=> 6-Thioinosine-5'-monophosphate + Diphosphate (R08243, EC 3.6.1.66). Catalysed by XTP/dITP diphosphohydrolase: ITPA (123027943).
* Tioguanine (INN) => 6-Thioguanosine monophosphate. Thioguanine + 5-Phospho-alpha-D-ribose 1-diphosphate <=> 6-Thioguanosine monophosphate + Diphosphate (R08245, EC 2.4.2.8). Catalysed by hypoxanthine phosphoribosyltransferase: HPRT1.
* Isoniazid (JP19/USP/INN) => N-Acetylisoniazid. Acetyl-CoA + Isoniazid <=> CoA + N-Acetylisoniazid (R08248, EC 2.3.1.5). Catalysed by arylamine N-acetyltransferase: 123022336, 123022377.
* Acetylhydrazine => N,N'-Diacetylhydrazine. Acetyl-CoA + Acetylhydrazine <=> CoA + N,N'-Diacetylhydrazine (R08250, EC 2.3.1.5). Catalysed by arylamine N-acetyltransferase: 123022336, 123022377.
* Hydrazine => Acetylhydrazine. Acetyl-CoA + Hydrazine <=> CoA + Acetylhydrazine (R11902, EC 2.3.1.5). Catalysed by arylamine N-acetyltransferase: 123022336, 123022377.
* Hepatotoxins => R-S-Glutathione. Hepatotoxins + Glutathione <=> R-S-Glutathione (R11905, EC 2.5.1.18). Catalysed by glutathione S-transferase: 123019066, 123019067, GSTA1 (123019068), 123019070, 123019071, 123027402, MGST3 (123028016), 123029909, 123030300, 123030301, 123033972, MGST1 (123036374); glutathione S-transferase P: GSTP1 (123019721).
* SN-38 => SN38 glucuronide. SN-38 + UDP-glucuronate <=> SN38 glucuronide + UDP (R08259, EC 2.4.1.17). Catalysed by glucuronosyltransferase: 123024275.
* SN38 glucuronide => SN-38. SN38 glucuronide + H2O <=> SN-38 + D-Glucuronate (R08260, EC 3.2.1.31). Catalysed by beta-glucuronidase: GUSB (123036704).
* Isoniazid (JP19/USP/INN) => Isonicotinoyl radical. Isoniazid + Hydrogen peroxide <=> Isonicotinoyl radical + Diimine + 2 H2O (R11906, EC 1.11.2.2). Catalysed by myeloperoxidase: 123036688, 123036689.

[Compounds on the reference map, across all species]
NAD+; NADP+; R-S-Glutathione; 6-Mercaptopurine; 5-Fluorodeoxyuridine monophosphate; 6-Thioinosine-5'-monophosphate; Hydrazine; Fluoroacetate; Azathioprine; Isoniazid; Isonicotinic acid; Acetylhydrazine; N-Acetylisoniazid; Thioguanine; 5-FU; SN-38; SN38 glucuronide; 5-Fluorodeoxyuridine; Capecitabine; Tegafur; 5'-Deoxy-5-fluorouridine; Carmofur; APC; NPC; 6-Thiourate; 6-Methylmercaptopurine; 6-Methylthiopurine 5'-monophosphate ribonucleotide; 6-Mercaptopurine ribonucleoside 5'-diphosphate; 6-Mercaptopurine ribonucleoside triphosphate; 6-Thioxanthine 5'-monophosphate; 6-Thioguanosine monophosphate; 6-Methylthioguanosine monophosphate; 1-Methyl-4-nitroimidazole; N,N'-Diacetylhydrazine; Isonicotinylglycine; Isoniazid pyruvate; Isoniazid alpha-ketoglutaric acid; 5,6-Dihydro-5-fluorouracil; alpha-Fluoro-beta-ureidopropionic acid; alpha-Fluoro-beta-alanine; 5-Fluorouridine; 5-Fluorouridine monophosphate; 5'-Deoxy-5-fluorocytidine; Irinotecan; 5-Fluorouridine diphosphate; 5-Fluorouridine triphosphate; 5-Fluorodeoxyuridine diphosphate; 5-Fluorodeoxyuridine triphosphate; Isonicotinoyl radical; Hepatotoxins; Isonicotinoyl-NAD adduct; Isonicotinoyl-NADP adduct
